GMP biosynthesis in Thalassiosira oceanica

Class: Purine metabolism. Proteins placed by automatic annotation (unreviewed entries).

Sub-pathway: GMP from XMP (L-Gln route)
Step 1 of 1: GMP synthase (glutamine-hydrolyzing) (EC 6.3.5.2). Genes: THAOC_05554 (K0TMP8)
  XMP + L-glutamine + ATP + H2O = GMP + L-glutamate + AMP + diphosphate + 2 H(+) [RHEA:11680]
